Protein lipoylation via endogenous pathway in Polyporus arcularius HHB13444

Class: Protein modification. Proteins placed by automatic annotation (unreviewed entries).

Sub-pathway: protein N(6)-(lipoyl)lysine from octanoyl-[acyl-carrier-protein]
Step 2 of 2: lipoyl synthase (EC 2.8.1.8). Genes: K466DRAFT_642291 (A0A5C3PZZ9)
  [[Fe-S] cluster scaffold protein carrying a second [4Fe-4S](2+) cluster] + N(6)-octanoyl-L-lysyl-[protein] + 2 oxidized [2Fe-2S]-[ferredoxin] + 2 S-adenosyl-L-methionine + 4 H(+) = [[Fe-S] cluster scaffold protein] + N(6)-[(R)-dihydrolipoyl]-L-lysyl-[protein] + 4 Fe(3+) + 2 hydrogen sulfide + 2 5'-deoxyadenosine + 2 L-methionine + 2 reduced [2Fe-2S]-[ferredoxin] [RHEA:16585]

Not placed at a step:
Other members. Genes: K466DRAFT_538679 (A0A5C3PTB7)
